Organism: Mycobacterium ostraviense. Proteins placed by automatic annotation (unreviewed entries).

Sub-pathway: phosphatidylethanolamine from CDP-diacylglycerol
Step 2 of 2: phosphatidylserine decarboxylase (EC 4.1.1.65). Genes: psd (A4G28_16530, A0A162D345)
  a 1,2-diacyl-sn-glycero-3-phospho-L-serine + H(+) = a 1,2-diacyl-sn-glycero-3-phosphoethanolamine + CO2 [RHEA:20828]

Pathway: phosphatidylethanolamine biosynthesis (phospholipid metabolism) in Mycobacterium ostraviense.
